# Huntington's disease pathway

Organism: Chlorocebus sabaeus
Source: Rat Genome Database Pathway Ontology annotations
Evidence codes: ISO sequence orthology

An autosomal dominant neurodegenerative disease manifesting in movement, cognitive and psychiatric disorders caused by the abnormal expansion of a polyglutamine (polyQ) stretch in the Huntingtin (HTT) protein. It mostly affects the caudate-putamen striatal neurons. Other areas are also affected and undergo a size reduction. HTT is thought to be involved in several cellular pathways. Its functions are overcome by the mutant protein mHTT.

Genes annotated directly (3):
- SYNE3 (spectrin repeat containing nuclear envelope family member 3): ISO PMID:22202438
- TUG1 (taurine up-regulated 1): ISO PMID:22202438
- HTT (huntingtin): ISO PMID:21163446

Identifier: PW:0000017
Synonyms: HD pathway; Huntington's chorea pathway; Huntington disease pathway
Parent terms: is a polyglutamine repeat pathway
